Organism: Medicago truncatula
Source: MapMan bin assignment (PLAZA 5.0)

Genes assigned to this bin (2):
- Medtr3g072990
- Medtr5g059280

MapMan bin: Cell cycle organisation > mitosis and meiosis > sister chromatid separation > spindle assembly checkpoint machinery > mitotic checkpoint kinase (MPS1)
Identifier: 13.3.4.5.6
Parent bin: Cell cycle organisation > mitosis and meiosis > sister chromatid separation > spindle assembly checkpoint machinery
